Organism: Aurantimonas aggregata. Proteins placed by automatic annotation (unreviewed entries).

Member: tRNA (guanine(46)-N(7))-methyltransferase (EC 2.1.1.33). Genes: trmB (GTW51_06715, A0A6L9MFK3)
  guanosine(46) in tRNA + S-adenosyl-L-methionine = N(7)-methylguanosine(46) in tRNA + S-adenosyl-L-homocysteine [RHEA:42708]

Pathway: N(7)-methylguanine-tRNA biosynthesis (trna modification) in Aurantimonas aggregata.
